Purine nucleoside salvage in Longicatena caecimuris

Class: Purine metabolism. Proteins placed by automatic annotation (unreviewed entries).

Member: purine-nucleoside phosphorylase (EC 2.4.2.1). Genes: EDD61_106146 (A0A4V6P230)
  a purine 2'-deoxy-D-ribonucleoside + phosphate = a purine nucleobase + 2-deoxy-alpha-D-ribose 1-phosphate [RHEA:36431]
